Organism: Candidatus Acidiferrum panamense. Proteins placed by automatic annotation (unreviewed entries).

Sub-pathway: L-cysteine from L-homocysteine and L-serine
Step 1 of 2: cystathionine beta-synthase (EC 4.2.1.22). Genes: HRJ53_10450 (A0A7V8NQ43)
  L-homocysteine + L-serine = L,L-cystathionine + H2O [RHEA:10112]

Pathway: L-cysteine biosynthesis (amino-acid biosynthesis) in Candidatus Acidiferrum panamense.
